MapMan bin: Amino acid metabolism > biosynthesis > pyruvate family > pyruvate-derived amino acids > acetolactate synthase complex
Species: Lactuca sativa
Database: MapMan bin assignment (PLAZA 5.0)
Identifier: 4.1.3.2.1
Parent bin: Amino acid metabolism > biosynthesis > pyruvate family > pyruvate-derived amino acids
Child terms with annotated genes: Amino acid metabolism > biosynthesis > pyruvate family > pyruvate-derived amino acids > acetolactate synthase complex > catalytic subunit (1); Amino acid metabolism > biosynthesis > pyruvate family > pyruvate-derived amino acids > acetolactate synthase complex > regulatory subunit (3)

Amino acid metabolism > biosynthesis > pyruvate family > pyruvate-derived amino acids > acetolactate synthase complex > catalytic subunit (1):
- Lsat_1_v5_gn_4_80820

Amino acid metabolism > biosynthesis > pyruvate family > pyruvate-derived amino acids > acetolactate synthase complex > regulatory subunit (3):
Lsat_1_v5_gn_2_108501 Lsat_1_v5_gn_8_23160 Lsat_1_v5_gn_8_39781
